Organism: Glaesserella australis. Proteins placed by automatic annotation (unreviewed entries).

Sub-pathway: L-cysteine from L-serine
Step 1 of 2: serine O-acetyltransferase (EC 2.3.1.30). Genes: C5N92_08045 (A0A328C1K5)
  L-serine + acetyl-CoA = O-acetyl-L-serine + CoA [RHEA:24560]
Step 2 of 2: cysteine synthase (EC 2.5.1.47). Genes: cysK (C5N92_05470, A0A328BXY4)
  O-acetyl-L-serine + hydrogen sulfide = L-cysteine + acetate [RHEA:14829]

Pathway: L-cysteine biosynthesis (amino-acid biosynthesis) in Glaesserella australis.
